Coenzyme A biosynthesis in Weissella soli

Class: Cofactor biosynthesis. Proteins placed by automatic annotation (unreviewed entries).

Sub-pathway: CoA from (R)-pantothenate
Step 1 of 5: pantothenate kinase (EC 2.7.1.33). Genes: coaA (DFP99_1457, A0A288Q5N7)
  (R)-pantothenate + ATP = (R)-4'-phosphopantothenate + ADP + H(+) [RHEA:16373]
Step 3 of 5: phosphopantothenoylcysteine decarboxylase (EC 4.1.1.36); phosphopantothenate--cysteine ligase (CTP) (EC 6.3.2.5). Genes: coaBC (DFP99_0712, A0A288Q918)
  N-[(R)-4-phosphopantothenoyl]-L-cysteine + H(+) = (R)-4'-phosphopantetheine + CO2 [RHEA:16793]
  (R)-4'-phosphopantothenate + L-cysteine + CTP = N-[(R)-4-phosphopantothenoyl]-L-cysteine + CMP + diphosphate + H(+) [RHEA:19397]
Step 4 of 5: pantetheine-phosphate adenylyltransferase (EC 2.7.7.3). Genes: coaD (DFP99_0156, A0A288Q879)
  (R)-4'-phosphopantetheine + ATP + H(+) = 3'-dephospho-CoA + diphosphate [RHEA:19801]
Step 5 of 5: dephospho-CoA kinase (EC 2.7.1.24). Genes: coaE (DFP99_0251, A0A288QT90)
  3'-dephospho-CoA + ATP = ADP + CoA + H(+) [RHEA:18245]
